Biotin biosynthesis in Aeromonas simiae

Class: Cofactor biosynthesis. Proteins placed by automatic annotation (unreviewed entries).

Sub-pathway: 7,8-diaminononanoate from 8-amino-7-oxononanoate (SAM route)
Step 1 of 1: adenosylmethionine--8-amino-7-oxononanoate transaminase (EC 2.6.1.62). Genes: bioA (FE240_12190, A0A5J6WZR7)
  (8S)-8-amino-7-oxononanoate + S-adenosyl-L-methionine = S-adenosyl-4-methylsulfanyl-2-oxobutanoate + (7R,8S)-7,8-diammoniononanoate [RHEA:16861]

Sub-pathway: biotin from 7,8-diaminononanoate
Step 1 of 2: dethiobiotin synthase (EC 6.3.3.3). Genes: bioD (FE240_12170, A0A5J6WYK0)
  (7R,8S)-7,8-diammoniononanoate + CO2 + ATP = (4R,5S)-dethiobiotin + ADP + phosphate + 3 H(+) [RHEA:15805]
Step 2 of 2: biotin synthase (EC 2.8.1.6). Genes: bioB (FE240_12185, A0A5J6WZ58)
  (4R,5S)-dethiobiotin + (sulfur carrier)-SH + 2 reduced [2Fe-2S]-[ferredoxin] + 2 S-adenosyl-L-methionine = (sulfur carrier)-H + biotin + 2 5'-deoxyadenosine + 2 L-methionine + 2 oxidized [2Fe-2S]-[ferredoxin] [RHEA:22060]

Not placed at a step:
Member: malonyl-[acyl-carrier protein] O-methyltransferase (EC 2.1.1.197). Genes: bioC (FE240_12175, A0A5J6X164)
  malonyl-[ACP] + S-adenosyl-L-methionine = malonyl-[ACP] methyl ester + S-adenosyl-L-homocysteine [RHEA:17105]
Member: 8-amino-7-oxononanoate synthase (EC 2.3.1.47). Genes: bioF (FE240_12180, A0A5J6WW90)
  6-carboxyhexanoyl-[ACP] + L-alanine + H(+) = (8S)-8-amino-7-oxononanoate + holo-[ACP] + CO2 [RHEA:42288]
Member: pimeloyl-[acyl-carrier protein] methyl ester esterase (EC 3.1.1.85). Genes: bioH (FE240_00595, A0A5J6WSU4)
  6-carboxyhexanoyl-[ACP] methyl ester + H2O = 6-carboxyhexanoyl-[ACP] + methanol + H(+) [RHEA:42700]
